MapMan bin: Chromatin organisation > nucleosome remodeling > ISWI chromatin remodeling complexes > ISWI-CRA complex
Species: Oryza sativa ssp. japonica
Database: MapMan bin assignment (PLAZA 5.0)
Identifier: 12.4.2.3
Parent bin: Chromatin organisation > nucleosome remodeling > ISWI chromatin remodeling complexes
Child terms with annotated genes: Chromatin organisation > nucleosome remodeling > ISWI chromatin remodeling complexes > ISWI-CRA complex > component RINGLET/RLT (1); Chromatin organisation > nucleosome remodeling > ISWI chromatin remodeling complexes > ISWI-CRA complex > component ARID5 (6); Chromatin organisation > nucleosome remodeling > ISWI chromatin remodeling complexes > ISWI-CRA complex > component FHA (2)

Chromatin organisation > nucleosome remodeling > ISWI chromatin remodeling complexes > ISWI-CRA complex > component RINGLET/RLT (1):
LOC4339610

Chromatin organisation > nucleosome remodeling > ISWI chromatin remodeling complexes > ISWI-CRA complex > component ARID5 (6):
LOC4345731, LOC4345729, LOC4345728, LOC4345378, LOC4347140, OsARID5

Chromatin organisation > nucleosome remodeling > ISWI chromatin remodeling complexes > ISWI-CRA complex > component FHA (2):
LOC4347504, LOC4346115
